One subsystem of 730.26 (emmamglass/ProbioticsAndWomensHealth), a genome-scale metabolic model of Pseudactinobacillus ducreyi: 7 reactions and 1 gene.
The model file names no subsystems; reactions are grouped by the subsystem or pathway that their identifiers have in BiGG, VMH, KEGG or MetaCyc, so a group may be only a fragment of its pathway.
Gene identifiers with a prefix, such as dex:HWD60_13890, appear to be sequence matches in KEGG and can belong to other species.

reaction | equation | compartment | EC | gene rule | PMID
Enoyl-Coa Hydratase (C8:0) | (S)-Hydroxyoctanoyl-CoA <-> (2E)-Octenoyl-CoA + H2O | cytosol | 4.2.1.17, 4.2.1.74 | dex:HWD60_13890 | -
Enoyl-Coa Hydratase (C6:0) | (S)-Hydroxyhexanoyl-CoA <-> (2E)-Hexenoyl-CoA + H2O | cytosol | 4.2.1.-, 4.2.1.17, 4.2.1.74 | dex:HWD60_13890 | -
Enoyl-Coa Hydratase (C14:0) | (S)-3-Hydroxytetradecanoyl-CoA <-> (2E)-Tetradecenoyl-CoA + H2O | cytosol | 4.2.1.17, 4.2.1.74 | dex:HWD60_13890 | -
Enoyl-Coa Hydratase (C12:0) | (S)-3-Hydroxydodecanoyl-CoA <-> (2E)-Dodecenoyl-CoA + H2O | cytosol | 4.2.1.17, 4.2.1.74 | dex:HWD60_13890 | -
Enoyl-Coa Hydratase (C10:0) | (S)-Hydroxydecanoyl-CoA <-> (2E)-Decenoyl-CoA + H2O | cytosol | 4.2.1.17, 4.2.1.74 | dex:HWD60_13890 | -
(3S)-3-Hydroxyacyl-CoA hydro-lyase | (S)-3-Hydroxyacyl-CoA <-> trans-2-Enoyl-CoA + H2O | cytosol | 4.2.1.-, 4.2.1.134, 4.2.1.17 | dex:HWD60_13890 | -
Enoyl-Coa Hydratase (C16:0) | (S)-3-Hydroxyhexadecanoyl-CoA <-> (2E)-Hexadecenoyl-CoA + H2O | cytosol | 4.2.1.17, 4.2.1.74 | dex:HWD60_13890 | -

Subsystem: Fatty acid elongation